Organism: Panicum hallii
Source: MapMan bin assignment (PLAZA 5.0)

Polypeptide (33):
Pahal.1G035900, Pahal.1G123400, Pahal.1G324300, Pahal.1G455600, Pahal.2G064300, Pahal.3G135700, Pahal.3G182400, Pahal.3G214800, Pahal.3G214900, Pahal.3G222400, Pahal.3G273500, Pahal.4G028800, Pahal.4G124800, Pahal.4G125200, Pahal.4G320900, Pahal.5G148300, Pahal.5G150700, Pahal.5G154700, Pahal.5G154800, Pahal.5G155200, Pahal.5G211300, Pahal.5G362900, Pahal.5G459900, Pahal.5G489800, Pahal.7G187550,
Pahal.7G231300, Pahal.7G323000, Pahal.8G222900, Pahal.9G045800, Pahal.9G129900, Pahal.9G198700, Pahal.9G524500, Pahal.9G635400

MapMan bin: Phytohormone action > signalling peptides > NCRP (non-cysteine-rich-peptide) category > CLE-peptide activity
Identifier: 11.10.1.10
Parent bin: Phytohormone action > signalling peptides > NCRP (non-cysteine-rich-peptide) category
Child terms with annotated genes: Phytohormone action > signalling peptides > NCRP (non-cysteine-rich-peptide) category > CLE-peptide activity > CLE-precursor polypeptide (33)
